Histidine metabolism - Flavobacterium azooxidireducens
KEGG pathway faz00340
Organism: Flavobacterium azooxidireducens (Prokaryotes > Bacteria > Bacteroidota > Flavobacterium)
Genes are placed on KEGG's reference pathway by orthology. The organism may not use every step.
Class: Metabolism > Amino acid metabolism

Histidine biosynthesis, PRPP => histidine (module M00026, complete in this genome):
1) 5-Phospho-alpha-D-ribose 1-diphosphate <=> 1-(5-Phospho-D-ribosyl)-ATP. 1-(5-Phospho-D-ribosyl)-ATP + Diphosphate <=> ATP + 5-Phospho-alpha-D-ribose 1-diphosphate (R01071, EC 2.4.2.17). Catalysed by ATP phosphoribosyltransferase: hisG (M0M57_15320).
2) 1-(5-Phospho-D-ribosyl)-ATP => Phosphoribosyl-AMP. 1-(5-Phospho-D-ribosyl)-ATP + H2O <=> Phosphoribosyl-AMP + Diphosphate (R04035, EC 3.6.1.31). Catalysed by phosphoribosyl-AMP cyclohydrolase / phosphoribosyl-ATP pyrophosphohydrolase: hisIE (M0M57_15285).
3) Phosphoribosyl-AMP => 5-(5-Phospho-D-ribosylaminoformimino)-1-(5-phosphoribosyl)-imidazole-4-carboxamide. Phosphoribosyl-AMP + H2O <=> 5-(5-Phospho-D-ribosylaminoformimino)-1-(5-phosphoribosyl)-imidazole-4-carboxamide (R04037, EC 3.5.4.19). Catalysed by phosphoribosyl-AMP cyclohydrolase / phosphoribosyl-ATP pyrophosphohydrolase: hisIE.
4) 5-(5-Phospho-D-ribosylaminoformimino)-1-(5-phosphoribosyl)-imidazole-4-carboxamide <=> N-(5'-Phospho-D-1'-ribulosylformimino)-5-amino-1-(5''-phospho-D-ribosyl)-4-imidazolecarboxamide (R04640, EC 5.3.1.16). Catalysed by phosphoribosylformimino-5-aminoimidazole carboxamide ribotide isomerase: hisA (M0M57_15295).
5) N-(5'-Phospho-D-1'-ribulosylformimino)-5-amino-1-(5''-phospho-D-ribosyl)-4-imidazolecarboxamide => D-erythro-1-(Imidazol-4-yl)glycerol 3-phosphate. N-(5'-Phospho-D-1'-ribulosylformimino)-5-amino-1-(5''-phospho-D-ribosyl)-4-imidazolecarboxamide + L-Glutamine <=> D-erythro-1-(Imidazol-4-yl)glycerol 3-phosphate + 1-(5'-Phosphoribosyl)-5-amino-4-imidazolecarboxamide + L-Glutamate (R04558, EC 4.3.2.10). Catalysed by imidazole glycerol-phosphate synthase subunit HisF: hisF (M0M57_15290); imidazole glycerol-phosphate synthase subunit HisH: hisH (M0M57_15300).
6) D-erythro-1-(Imidazol-4-yl)glycerol 3-phosphate => 3-(Imidazol-4-yl)-2-oxopropyl phosphate. D-erythro-1-(Imidazol-4-yl)glycerol 3-phosphate <=> 3-(Imidazol-4-yl)-2-oxopropyl phosphate + H2O (R03457, EC 4.2.1.19). Catalysed by imidazoleglycerol-phosphate dehydratase / histidinol-phosphatase: hisB (M0M57_15305).
7) 3-(Imidazol-4-yl)-2-oxopropyl phosphate <=> L-Histidinol phosphate. L-Histidinol phosphate + 2-Oxoglutarate <=> 3-(Imidazol-4-yl)-2-oxopropyl phosphate + L-Glutamate (R03243, EC 2.6.1.9). Catalysed by histidinol-phosphate aminotransferase: hisC (M0M57_15310).
8) L-Histidinol phosphate => L-Histidinol. L-Histidinol phosphate + H2O <=> L-Histidinol + Orthophosphate (R03013, EC 3.1.3.15). Catalysed by imidazoleglycerol-phosphate dehydratase / histidinol-phosphatase: hisB.
9) L-Histidinol => L-Histidinal. L-Histidinol + NAD+ <=> L-Histidinal + NADH + H+ (R03012, EC 1.1.1.23). Catalysed by histidinol dehydrogenase: hisD (M0M57_15315).
10) L-Histidinal => L-Histidine. L-Histidinal + H2O + NAD+ <=> L-Histidine + NADH + H+ (R01163, EC 1.1.1.23). Catalysed by histidinol dehydrogenase: hisD.

Histidine degradation, histidine => N-formiminoglutamate => glutamate (module M00045, complete in this genome):
1) L-Histidine => Urocanate. L-Histidine <=> Urocanate + Ammonia (R01168, EC 4.3.1.3). Catalysed by histidine ammonia-lyase: M0M57_03660, hutH (M0M57_15685).
2) Urocanate => 4-Imidazolone-5-propanoate. 4-Imidazolone-5-propanoate <=> Urocanate + H2O (R02914, EC 4.2.1.49). Catalysed by urocanate hydratase: M0M57_02550.
3) 4-Imidazolone-5-propanoate => N-Formimino-L-glutamate. 4-Imidazolone-5-propanoate + H2O <=> N-Formimino-L-glutamate (R02288, EC 3.5.2.7). Catalysed by imidazolonepropionase: hutI (M0M57_15895).
4) N-Formimino-L-glutamate => N-Formyl-L-glutamate. Reaction R02286. No gene is listed for this step.
5) N-Formyl-L-glutamate => L-Glutamate. Reaction R00525. No gene is listed for this step.
* Alternative to steps 4-5: N-Formimino-L-glutamate => L-Glutamate. N-Formimino-L-glutamate + H2O <=> L-Glutamate + Formamide (R02285, EC 3.5.3.8). Catalysed by formiminoglutamase: M0M57_15910.

Further reactions:
* Imidazole-4-acetaldehyde => Imidazole-4-acetate. Imidazole-4-acetaldehyde + NAD+ + H2O <=> Imidazole-4-acetate + NADH + H+ (R04065, EC 1.2.1.3). Catalysed by aldehyde dehydrogenase (NAD+): M0M57_00905.

Compounds on the reference map, across all species:
L-Glutamate; 2-Oxoglutarate; L-Aspartate; L-Cysteine; 5-Phospho-alpha-D-ribose 1-diphosphate; L-Histidine; Carnosine; Histamine; N-Formimino-L-glutamate; gamma-L-Glutamyl-L-cysteine; Urocanate; L-Histidinol; N-Formyl-L-aspartate; N-Formyl-L-glutamate; L-Histidinol phosphate; N(pi)-Methyl-L-histidine; beta-Alanyl-N(pi)-methyl-L-histidine; 3-(Imidazol-4-yl)-2-oxopropyl phosphate; L-Histidinal; 1-(5-Phospho-D-ribosyl)-ATP; Phosphoribosyl-AMP; Imidazole-4-acetate; Imidazol-5-yl-pyruvate; N-Formimino-L-aspartate; 4-Imidazolone-5-propanoate; 1-(5-Phosphoribosyl)imidazole-4-acetate; D-erythro-1-(Imidazol-4-yl)glycerol 3-phosphate; 1-(5'-Phosphoribosyl)-5-amino-4-imidazolecarboxamide; 5-(5-Phospho-D-ribosylaminoformimino)-1-(5-phosphoribosyl)-imidazole-4-carboxamide; N-(5'-Phospho-D-1'-ribulosylformimino)-5-amino-1-(5''-phospho-D-ribosyl)-4-imidazolecarboxamide; N-Methylhistamine; Imidazole-4-acetaldehyde; (1-Ribosylimidazole)-4-acetate; 4-Imidazolone-5-acetate; 4-(beta-Acetylaminoethyl)imidazole; Hydantoin-5-propionate; Imidazole lactate; Ergothioneine; Thiourocanic acid; 4-Oxoglutaramate; Hercynine; Methylimidazole acetaldehyde; Methylimidazoleacetic acid; N-Carbamyl-L-glutamate; Isoglutamine; Formylisoglutamine; Dihydrourocanate; S-(Hercyn-2-yl)-L-cysteine S-oxide; gamma-L-Glutamyl-S-(hercyn-2-yl)-L-cysteine S-oxide

Modules complete in this genome:
* Histidine biosynthesis, PRPP => histidine (M00026)
* Histidine degradation, histidine => N-formiminoglutamate => glutamate (M00045)

Related pathways:
* Pentose phosphate pathway; Purine metabolism; Alanine, aspartate and glutamate metabolism
